# Cell cycle organisation > organelle division > plastid division > FtsZ ring placement > assembly regulator (ARC6)

Organism: Petunia axillaris
Source: MapMan bin assignment (PLAZA 5.0)

Genes assigned to this bin (1):
- Peaxi162Scf00287g01315

Identifier: 13.6.1.2.5
Parent bin: Cell cycle organisation > organelle division > plastid division > FtsZ ring placement
